Pathway: Mismatch repair - Gordonia jinghuaiqii
KEGG pathway gji03430
Organism: Gordonia jinghuaiqii (Prokaryotes > Bacteria > Actinomycetota > Gordonia)
Projected from a reference pathway through KEGG orthologs, so not all of it need apply to this organism.
Class: Genetic Information Processing > Replication and repair

[Genes]
* H1R19_06565: UvrD-helicase domain-containing protein [K03657; EC 5.6.2.4]
* H1R19_16840: ATP-dependent DNA helicase UvrD2 [K03657; EC 5.6.2.4]
* H1R19_16860: UvrD-helicase domain-containing protein [K03657; EC 5.6.2.4]
* H1R19_08075: exodeoxyribonuclease VII large subunit [K03601; EC 3.1.11.6]
* H1R19_08070: exodeoxyribonuclease VII small subunit [K03602; EC 3.1.11.6]
* H1R19_09695: single-stranded DNA-binding protein [K03111]
* H1R19_22435: single-stranded DNA-binding protein [K03111]
* dnaE (H1R19_14445): DNA polymerase III subunit alpha [K02337; EC 2.7.7.7]
* dnaN (H1R19_00010): DNA polymerase III subunit beta [K02338; EC 2.7.7.7]
* H1R19_01900: DNA polymerase III subunit gamma and tau [K02343; EC 2.7.7.7]
* H1R19_15445: DNA polymerase III subunit delta [K02340; EC 2.7.7.7]
* H1R19_02320: DNA polymerase III subunit delta' [K02341; EC 2.7.7.7]
* H1R19_12245: TerD family protein [K02342; EC 2.7.7.7]
* H1R19_14725: DEDD exonuclease domain-containing protein [K02342; EC 2.7.7.7]
* ligA (H1R19_15775): NAD-dependent DNA ligase LigA [K01972; EC 6.5.1.2]
